EMBL GEMs Buttiauxella ferragutiae ATCC 51602: Transport, Inner Membrane (part 2 of 2)
Organism: Buttiauxella ferragutiae ATCC 51602
297 reactions and 268 genes.
The model file names no subsystems; reactions are grouped by the subsystem or pathway that their identifiers have in BiGG, VMH, KEGG or MetaCyc, so a group may be only a fragment of its pathway.

reaction | equation | compartment | EC | gene rule | PMID
ICITt_kt: ICITt kt | H+ [periplasm] + Isocitrate [periplasm] <-> H+ [cytosol] + Isocitrate [cytosol] | several | - | WP_064543299.1 | -
IDONt2rpp: L-idonate transport via proton symport, reversible (periplasm) | H+ [periplasm] + L-Idonate [periplasm] <-> H+ [cytosol] + L-Idonate [cytosol] | several | 3.6.3 | - | -
ILEabcpp: L-isoleucine transport via ABC system (periplasm) | ATP [cytosol] + H2O [cytosol] + L-Isoleucine [periplasm] -> ADP [cytosol] + H+ [cytosol] + L-Isoleucine [cytosol] + Phosphate [cytosol] | several | - | (WP_064514184.1 and WP_064543009.1 and WP_064543011.1 and WP_064543014.1) or (WP_064542333.1 and WP_064542342.1 and WP_064542345.1 and WP_064542348.1 and WP_064542553.1) or (WP_064545415.1 and WP_064545417.1 and WP_064545419.1 and WP_064545421.1 and WP_064545423.1) | -
ILEt2rpp: L-isoleucine reversible transport via proton symport (periplasm) | H+ [periplasm] + L-Isoleucine [periplasm] <-> H+ [cytosol] + L-Isoleucine [cytosol] | several | - | WP_064549209.1 | -
INSt2pp: Inosine transport in via proton symport (periplasm) | H+ [periplasm] + Inosine [periplasm] <-> H+ [cytosol] + Inosine [cytosol] | several | - | WP_064539974.1 or WP_064548337.1 | -
ISETACabcpp: Isethionate transport via ABC system (periplasm) | ATP [cytosol] + H2O [cytosol] + Isethionic acid [periplasm] -> ADP [cytosol] + H+ [cytosol] + Isethionic acid [cytosol] + Phosphate [cytosol] | several | - | (WP_064540292.1 and WP_064540295.1 and WP_064540298.1) or (WP_064546775.1 and WP_064548182.1 and WP_064548186.1) or (WP_064548182.1 and WP_064548186.1 and WP_064548187.1) | -
K2L4Aabcpp: KDO(2)-lipid IV A transport via ABC system (periplasm) | ATP [cytosol] + H2O [cytosol] + KDO(2)-lipid IV(A) [cytosol] -> ADP [cytosol] + H+ [cytosol] + Phosphate [cytosol] + KDO(2)-lipid IV(A) [periplasm] | several | - | WP_064548225.1 or WP_064549107.1 | -
LALADGLUtpp: L-alanyl-D-glutamate transport in via proton symport (periplasm) | L-alanine-D-glutamate [periplasm] + H+ [periplasm] -> L-alanine-D-glutamate [cytosol] + H+ [cytosol] | several | - | WP_064546283.1 or WP_064546835.1 or WP_064548820.1 or WP_064548824.1 | -
LALALGLUtpp: L-alanyl-L-glutamate transport in via proton symport (periplasm) | L-alanine-L-glutamate [periplasm] + H+ [periplasm] -> L-alanine-L-glutamate [cytosol] + H+ [cytosol] | several | - | WP_064546283.1 or WP_064546835.1 or WP_064548820.1 or WP_064548824.1 | -
LEUabcpp: L-leucine transport via ABC system (periplasm) | ATP [cytosol] + H2O [cytosol] + L-Leucine [periplasm] -> ADP [cytosol] + H+ [cytosol] + L-Leucine [cytosol] + Phosphate [cytosol] | several | - | (WP_064514184.1 and WP_064543009.1 and WP_064543011.1 and WP_064543014.1) or (WP_064542333.1 and WP_064542342.1 and WP_064542345.1 and WP_064542348.1 and WP_064542553.1) or (WP_064542339.1 and WP_064542342.1 and WP_064542345.1 and WP_064542348.1 and WP_064542553.1) or (WP_064545415.1 and WP_064545417.1 and WP_064545419.1 and WP_064545421.1 and WP_064545423.1) | -
LEUt2rpp: L-leucine reversible transport via proton symport (periplasm) | H+ [periplasm] + L-Leucine [periplasm] <-> H+ [cytosol] + L-Leucine [cytosol] | several | - | WP_064549209.1 | -
L_LACt2rpp: L-lactate reversible transport via proton symport (periplasm) | H+ [periplasm] + L-Lactate [periplasm] <-> H+ [cytosol] + L-Lactate [cytosol] | several | - | WP_064548880.1 | -
LYXt2pp: L-Lyxose transport via proton symport (periplasm) | H+ [periplasm] + L-Lyxose [periplasm] -> H+ [cytosol] + L-Lyxose [cytosol] | several | - | WP_064542637.1 | -
MALDt2_2pp: D-Malate transport via proton symport (2 H) (periplasm) | 2 H+ [periplasm] + D-Malate [periplasm] -> 2 H+ [cytosol] + D-Malate [cytosol] | several | - | WP_064542210.1 | -
MALt2_2pp: Malate transport via proton symport (2 H) (periplasm) | 2 H+ [periplasm] + L-Malate [periplasm] -> 2 H+ [cytosol] + L-Malate [cytosol] | several | - | WP_064542210.1 or WP_064545391.1 | -
MALt2_3pp: Malate transport via proton symport (3 H) (periplasm) | 3 H+ [periplasm] + L-Malate [periplasm] -> 3 H+ [cytosol] + L-Malate [cytosol] | several | - | WP_064540830.1 or WP_064545758.1 | -
MALTabcpp: Maltose transport via ABC system (periplasm) | ATP [cytosol] + H2O [cytosol] + Maltose [periplasm] -> ADP [cytosol] + H+ [cytosol] + Maltose [cytosol] + Phosphate [cytosol] | several | 3.6.3.19 | WP_034492378.1 and WP_064541259.1 and WP_064541261.1 and WP_064541264.1 | -
MALTHXabcpp: Maltohexaose transport via ABC system (periplasm) | ATP [cytosol] + H2O [cytosol] + Maltohexaose [periplasm] -> ADP [cytosol] + H+ [cytosol] + Maltohexaose [cytosol] + Phosphate [cytosol] | several | - | WP_034492378.1 and WP_064541259.1 and WP_064541261.1 and WP_064541264.1 | -
MALTPTabcpp: Maltopentaose transport via ABC system (periplasm) | ATP [cytosol] + H2O [cytosol] + Maltopentaose [periplasm] -> ADP [cytosol] + H+ [cytosol] + Maltopentaose [cytosol] + Phosphate [cytosol] | several | - | WP_034492378.1 and WP_064541259.1 and WP_064541261.1 and WP_064541264.1 | -
MALTptspp: Maltose transport via PEP:Pyr PTS (periplasm) | Phosphoenolpyruvate [cytosol] + Maltose [periplasm] -> Maltose 6'-phosphate [cytosol] + Pyruvate [cytosol] | several | - | (WP_034459025.1 and WP_034459029.1) or (WP_034459025.1 and WP_034459029.1 and WP_064544588.1 and WP_064547236.1) | -
MALTTRabcpp: Maltotriose transport via ABC system (periplasm) | ATP [cytosol] + H2O [cytosol] + Maltotriose [periplasm] -> ADP [cytosol] + H+ [cytosol] + Maltotriose [cytosol] + Phosphate [cytosol] | several | 3.6.3 | WP_034492378.1 and WP_064541259.1 and WP_064541261.1 and WP_064541264.1 | -
MALTTTRabcpp: Maltotetraose transport via ABC system (periplasm) | ATP [cytosol] + H2O [cytosol] + Maltotetraose [periplasm] -> ADP [cytosol] + H+ [cytosol] + Maltotetraose [cytosol] + Phosphate [cytosol] | several | 3.6.3 | WP_034492378.1 and WP_064541259.1 and WP_064541261.1 and WP_064541264.1 | -
MAN6Pt6_2pp: Mannose-6-phosphate transport via phosphate antiport (periplasm) | 2 Phosphate [cytosol] + D-Mannose 6-phosphate [periplasm] -> D-Mannose 6-phosphate [cytosol] + 2 Phosphate [periplasm] | several | - | WP_064543227.1 | -
MANGLYCptspp: 2-O-alpha-mannosyl-D-glycerate transport via PEP:Pyr PTS (periplasm) | Phosphoenolpyruvate [cytosol] + 2(alpha-D-Mannosyl)-D-glycerate [periplasm] -> 2(alpha-D-Mannosyl-6-phosphate)-D-glycerate [cytosol] + Pyruvate [cytosol] | several | - | WP_034459025.1 and WP_064544588.1 and WP_064544865.1 | -
MANptspp: D-mannose transport via PEP:Pyr PTS (periplasm) | Phosphoenolpyruvate [cytosol] + D-Mannose [periplasm] -> D-Mannose 6-phosphate [cytosol] + Pyruvate [cytosol] | several | - | (WP_034459025.1 and WP_064543414.1 and WP_064546086.1 and WP_064546088.1) or (WP_034459025.1 and WP_064544588.1 and WP_064546086.1 and WP_064546088.1 and WP_064546090.1) | -
MEOHtrpp: Methanol reversible transport via diffusion (periplasm) | Methanol [periplasm] <-> Methanol [cytosol] | several | - | none (spontaneous) | -
METabcpp: L-methionine transport via ABC system (periplasm) | ATP [cytosol] + H2O [cytosol] + L-Methionine [periplasm] -> ADP [cytosol] + H+ [cytosol] + L-Methionine [cytosol] + Phosphate [cytosol] | several | - | (WP_064539733.1 and WP_064539735.1) or (WP_064539733.1 and WP_064539735.1 and WP_064539737.1) or (WP_064514184.1 and WP_064543009.1 and WP_064543011.1 and WP_064543014.1) | -
METSOX1abcpp: L-methionine S-oxide transport via ABC system (periplasm) | ATP [cytosol] + H2O [cytosol] + L-Methionine Sulfoxide [periplasm] -> ADP [cytosol] + H+ [cytosol] + L-Methionine Sulfoxide [cytosol] + Phosphate [cytosol] | several | - | - | -
MNLptspp: Mannitol transport via PEP:Pyr PTS (periplasm) | Phosphoenolpyruvate [cytosol] + D-Mannitol [periplasm] -> D-Mannitol 1-phosphate [cytosol] + Pyruvate [cytosol] | several | - | (WP_034459025.1 and WP_064542495.1) or (WP_034459025.1 and WP_064542495.1 and WP_064544588.1) | -
MNt2pp: Manganese (Mn+2) transport in via proton symport (periplasm) | H+ [periplasm] + Mn2+ [periplasm] -> H+ [cytosol] + Mn2+ [cytosol] | several | - | WP_064544616.1 | -
MSO3abcpp: Methanesulfonate transport via ABC system (periplasm) | ATP [cytosol] + H2O [cytosol] + Methanesulfonate [periplasm] -> ADP [cytosol] + H+ [cytosol] + Methanesulfonate [cytosol] + Phosphate [cytosol] | several | - | (WP_064546775.1 and WP_064548182.1 and WP_064548186.1) or (WP_064548182.1 and WP_064548186.1 and WP_064548187.1) | -
N2trpp: Nitrogen exchange, diffusion (periplasm) | Nitrogen [periplasm] <-> Nitrogen [cytosol] | several | - | - | -
NACtpp: Nicotinic acid uptake (periplasm) | Nicotinate [periplasm] -> Nicotinate [cytosol] | several | - | - | -
NMNPtpp: NMN permease (periplasm) | NMN [periplasm] -> NMN [cytosol] | several | - | WP_064544900.1 | -
NO3abcpp: Nitrate transport via ABC system (periplasm) | ATP [cytosol] + H2O [cytosol] + Nitrate [periplasm] -> ADP [cytosol] + H+ [cytosol] + Nitrate [cytosol] + Phosphate [cytosol] | several | 3.6.3.26 | WP_064547365.1 and WP_064547369.1 | -
OAAt2_2pp: Oxaloacetate transport via proton symport 2 H  periplasm | 2 H+ [periplasm] + Oxaloacetate [periplasm] -> 2 H+ [cytosol] + Oxaloacetate [cytosol] | several | - | WP_064542210.1 or WP_064548373.1 | -
OROTt2_2pp: Orotate transport via proton symport (2 H) (periplasm) | 2 H+ [periplasm] + Orotate [periplasm] -> 2 H+ [cytosol] + Orotate [cytosol] | several | - | WP_064542210.1 | -
PA120abcpp: Phosphatidate transport via ABC system (n-C12:0, periplasm) | ATP [cytosol] + H2O [cytosol] + 1,2-didodecanoyl-sn-glycerol 3-phosphate [cytosol] -> ADP [cytosol] + H+ [cytosol] + Phosphate [cytosol] + 1,2-didodecanoyl-sn-glycerol 3-phosphate [periplasm] | several | - | WP_064548225.1 or WP_064549107.1 | -
PA140abcpp: Phosphatidate transport via ABC system (n-C14:0, periplasm) | ATP [cytosol] + H2O [cytosol] + 1,2-ditetradecanoyl-sn-glycerol 3-phosphate [cytosol] -> ADP [cytosol] + H+ [cytosol] + Phosphate [cytosol] + 1,2-ditetradecanoyl-sn-glycerol 3-phosphate [periplasm] | several | - | WP_064548225.1 or WP_064549107.1 | -
PA141abcpp: Phosphatidate transport via ABC system (n-C14:1, periplasm) | ATP [cytosol] + H2O [cytosol] + 1,2-ditetradec-7-enoyl-sn-glycerol 3-phosphate [cytosol] -> ADP [cytosol] + H+ [cytosol] + Phosphate [cytosol] + 1,2-ditetradec-7-enoyl-sn-glycerol 3-phosphate [periplasm] | several | - | WP_064548225.1 or WP_064549107.1 | -
PA160abcpp: Phosphatidate transport via ABC system (n-C16:0, periplasm) | ATP [cytosol] + H2O [cytosol] + 1,2-dihexadecanoyl-sn-glycerol 3-phosphate [cytosol] -> ADP [cytosol] + H+ [cytosol] + Phosphate [cytosol] + 1,2-dihexadecanoyl-sn-glycerol 3-phosphate [periplasm] | several | - | WP_064548225.1 or WP_064549107.1 | -
PA161abcpp: Phosphatidate transport via ABC system (n-C16:1, periplasm) | ATP [cytosol] + H2O [cytosol] + 1,2-dihexadec-9-enoyl-sn-glycerol 3-phosphate [cytosol] -> ADP [cytosol] + H+ [cytosol] + Phosphate [cytosol] + 1,2-dihexadec-9-enoyl-sn-glycerol 3-phosphate [periplasm] | several | - | WP_064548225.1 or WP_064549107.1 | -
PA180abcpp: Phosphatidate transport via ABC system (n-C18:0, periplasm) | ATP [cytosol] + H2O [cytosol] + 1,2-dioctadecanoyl-sn-glycerol 3-phosphate [cytosol] -> ADP [cytosol] + H+ [cytosol] + Phosphate [cytosol] + 1,2-dioctadecanoyl-sn-glycerol 3-phosphate [periplasm] | several | - | WP_064548225.1 or WP_064549107.1 | -
PA181abcpp: Phosphatidate transport via ABC system (n-C18:1, periplasm) | ATP [cytosol] + H2O [cytosol] + 1,2-dioctadec-11-enoyl-sn-glycerol 3-phosphate [cytosol] -> ADP [cytosol] + H+ [cytosol] + Phosphate [cytosol] + 1,2-dioctadec-11-enoyl-sn-glycerol 3-phosphate [periplasm] | several | - | WP_064548225.1 or WP_064549107.1 | -
PACt3: Phenylacetic acid transport via sodium symport MSF | Sodium [periplasm] + Phenylacetic acid [periplasm] <-> Sodium [cytosol] + Phenylacetic acid [cytosol] | several | - | WP_064541100.1 | -
PE120abcpp: Phosphatidylethanolamine transport via ABC system (n-C12:0, periplasm) | ATP [cytosol] + H2O [cytosol] + Phosphatidylethanolamine (didodecanoyl, n-C12:0) [cytosol] -> ADP [cytosol] + H+ [cytosol] + Phosphate [cytosol] + Phosphatidylethanolamine (didodecanoyl, n-C12:0) [periplasm] | several | - | WP_064548225.1 or WP_064549107.1 | -
PE140abcpp: Phosphatidylethanolamine transport via ABC system (n-C14:0, periplasm) | ATP [cytosol] + H2O [cytosol] + Phosphatidylethanolamine (ditetradecanoyl, n-C14:0) [cytosol] -> ADP [cytosol] + H+ [cytosol] + Phosphate [cytosol] + Phosphatidylethanolamine (ditetradecanoyl, n-C14:0) [periplasm] | several | - | WP_064548225.1 or WP_064549107.1 | -
PE141abcpp: Phosphatidylethanolamine transport via ABC system (n-C14:1, periplasm) | ATP [cytosol] + H2O [cytosol] + Phosphatidylethanolamine (ditetradec-7-enoyl, n-C14:1) [cytosol] -> ADP [cytosol] + H+ [cytosol] + Phosphate [cytosol] + Phosphatidylethanolamine (ditetradec-7-enoyl, n-C14:1) [periplasm] | several | - | WP_064548225.1 or WP_064549107.1 | -
PE160abcpp: Phosphatidylethanolamine transport via ABC system (n-C16:0, periplasm) | ATP [cytosol] + H2O [cytosol] + Phosphatidylethanolamine (dihexadecanoyl, n-C16:0) [cytosol] -> ADP [cytosol] + H+ [cytosol] + Phosphate [cytosol] + Phosphatidylethanolamine (dihexadecanoyl, n-C16:0) [periplasm] | several | - | WP_064548225.1 or WP_064549107.1 | -
PE161abcpp: Phosphatidylethanolamine transport via ABC system (n-C16:1, periplasm) | ATP [cytosol] + H2O [cytosol] + Phosphatidylethanolamine (dihexadec-9enoyl, n-C16:1) [cytosol] -> ADP [cytosol] + H+ [cytosol] + Phosphate [cytosol] + Phosphatidylethanolamine (dihexadec-9enoyl, n-C16:1) [periplasm] | several | - | WP_064548225.1 or WP_064549107.1 | -
PE180abcpp: Phosphatidylethanolamine transport via ABC system (n-C18:0, periplasm) | ATP [cytosol] + H2O [cytosol] + Phosphatidylethanolamine (dioctadecanoyl, n-C18:0) [cytosol] -> ADP [cytosol] + H+ [cytosol] + Phosphate [cytosol] + Phosphatidylethanolamine (dioctadecanoyl, n-C18:0) [periplasm] | several | - | WP_064548225.1 or WP_064549107.1 | -
PE181abcpp: Phosphatidylethanolamine transport via ABC system (n-C18:1, periplasm) | ATP [cytosol] + H2O [cytosol] + Phosphatidylethanolamine (dioctadec-11-enoyl, n-C18:1) [cytosol] -> ADP [cytosol] + H+ [cytosol] + Phosphate [cytosol] + Phosphatidylethanolamine (dioctadec-11-enoyl, n-C18:1) [periplasm] | several | - | WP_064548225.1 or WP_064549107.1 | -
PG120abcpp: Phosphatidylglycerol transport via ABC system (n-C12:0, periplasm) | ATP [cytosol] + H2O [cytosol] + Phosphatidylglycerol (didodecanoyl, n-C12:0) [cytosol] -> ADP [cytosol] + H+ [cytosol] + Phosphate [cytosol] + Phosphatidylglycerol (didodecanoyl, n-C12:0) [periplasm] | several | - | WP_064548225.1 or WP_064549107.1 | -
PG140abcpp: Phosphatidylglycerol transport via ABC system (n-C14:0, periplasm) | ATP [cytosol] + H2O [cytosol] + Phosphatidylglycerol (ditetradecanoyl, n-C14:0) [cytosol] -> ADP [cytosol] + H+ [cytosol] + Phosphate [cytosol] + Phosphatidylglycerol (ditetradecanoyl, n-C14:0) [periplasm] | several | - | WP_064548225.1 or WP_064549107.1 | -
PG141abcpp: Phosphatidylglycerol transport via ABC system (n-C14:1, periplasm) | ATP [cytosol] + H2O [cytosol] + Phosphatidylglycerol (ditetradec-7-enoyl, n-C14:1) [cytosol] -> ADP [cytosol] + H+ [cytosol] + Phosphate [cytosol] + Phosphatidylglycerol (ditetradec-7-enoyl, n-C14:1) [periplasm] | several | - | WP_064548225.1 or WP_064549107.1 | -
PG160abcpp: Phosphatidylglycerol transport via ABC system (n-C16:0, periplasm) | ATP [cytosol] + H2O [cytosol] + Phosphatidylglycerol (dihexadecanoyl, n-C16:0) [cytosol] -> ADP [cytosol] + H+ [cytosol] + Phosphate [cytosol] + Phosphatidylglycerol (dihexadecanoyl, n-C16:0) [periplasm] | several | - | WP_064548225.1 or WP_064549107.1 | -
PG161abcpp: Phosphatidylglycerol transport via ABC system (n-C16:1, periplasm) | ATP [cytosol] + H2O [cytosol] + Phosphatidylglycerol (dihexadec-9-enoyl, n-C16:1) [cytosol] -> ADP [cytosol] + H+ [cytosol] + Phosphate [cytosol] + Phosphatidylglycerol (dihexadec-9-enoyl, n-C16:1) [periplasm] | several | - | WP_064548225.1 or WP_064549107.1 | -
PG180abcpp: Phosphatidylglycerol transport via ABC system (n-C18:0, periplasm) | ATP [cytosol] + H2O [cytosol] + Phosphatidylglycerol (dioctadecanoyl, n-C18:0) [cytosol] -> ADP [cytosol] + H+ [cytosol] + Phosphate [cytosol] + Phosphatidylglycerol (dioctadecanoyl, n-C18:0) [periplasm] | several | - | WP_064548225.1 or WP_064549107.1 | -
PG181abcpp: Phosphatidylglycerol transport via ABC system (n-C18:1, periplasm) | ATP [cytosol] + H2O [cytosol] + Phosphatidylglycerol (dioctadec-11-enoyl, n-C18:1) [cytosol] -> ADP [cytosol] + H+ [cytosol] + Phosphate [cytosol] + Phosphatidylglycerol (dioctadec-11-enoyl, n-C18:1) [periplasm] | several | - | WP_064548225.1 or WP_064549107.1 | -
PGP120abcpp: Phosphatidylglycerophosphate transport via ABC system (n-C12:0, periplasm) | ATP [cytosol] + H2O [cytosol] + Phosphatidylglycerophosphate (didodecanoyl, n-C12:0) [cytosol] -> ADP [cytosol] + H+ [cytosol] + Phosphate [cytosol] + Phosphatidylglycerophosphate (didodecanoyl, n-C12:0) [periplasm] | several | - | WP_064548225.1 or WP_064549107.1 | -
PGP140abcpp: Phosphatidylglycerophosphate transport via ABC system (n-C14:0, periplasm) | ATP [cytosol] + H2O [cytosol] + Phosphatidylglycerophosphate (ditetradecanoyl, n-C14:0) [cytosol] -> ADP [cytosol] + H+ [cytosol] + Phosphate [cytosol] + Phosphatidylglycerophosphate (ditetradecanoyl, n-C14:0) [periplasm] | several | - | WP_064548225.1 or WP_064549107.1 | -
PGP141abcpp: Phosphatidylglycerophosphate transport via ABC system (n-C14:1, periplasm) | ATP [cytosol] + H2O [cytosol] + Phosphatidylglycerophosphate (ditetradec-7-enoyl, n-C14:1) [cytosol] -> ADP [cytosol] + H+ [cytosol] + Phosphate [cytosol] + Phosphatidylglycerophosphate (ditetradec-7-enoyl, n-C14:1) [periplasm] | several | - | WP_064548225.1 or WP_064549107.1 | -
PGP160abcpp: Phosphatidylglycerophosphate transport via ABC system (n-C16:0, periplasm) | ATP [cytosol] + H2O [cytosol] + Phosphatidylglycerophosphate (dihexadecanoyl, n-C16:0) [cytosol] -> ADP [cytosol] + H+ [cytosol] + Phosphate [cytosol] + Phosphatidylglycerophosphate (dihexadecanoyl, n-C16:0) [periplasm] | several | - | WP_064548225.1 or WP_064549107.1 | -
PGP161abcpp: Phosphatidylglycerophosphate transport via ABC system (n-C16:1, periplasm) | ATP [cytosol] + H2O [cytosol] + Phosphatidylglycerophosphate (dihexadec-9-enoyl, n-C16:1) [cytosol] -> ADP [cytosol] + H+ [cytosol] + Phosphate [cytosol] + Phosphatidylglycerophosphate (dihexadec-9-enoyl, n-C16:1) [periplasm] | several | - | WP_064548225.1 or WP_064549107.1 | -
PGP180abcpp: Phosphatidylglycerophosphate transport via ABC system (n-C18:0, periplasm) | ATP [cytosol] + H2O [cytosol] + Phosphatidylglycerophosphate (dioctadecanoyl, n-C18:0) [cytosol] -> ADP [cytosol] + H+ [cytosol] + Phosphate [cytosol] + Phosphatidylglycerophosphate (dioctadecanoyl, n-C18:0) [periplasm] | several | - | WP_064548225.1 or WP_064549107.1 | -
PGP181abcpp: Phosphatidylglycerophosphate transport via ABC system (n-C18:1, periplasm) | ATP [cytosol] + H2O [cytosol] + Phosphatidylglycerophosphate (dioctadec-11-enoyl, n-C18:1) [cytosol] -> ADP [cytosol] + H+ [cytosol] + Phosphate [cytosol] + Phosphatidylglycerophosphate (dioctadec-11-enoyl, n-C18:1) [periplasm] | several | - | WP_064548225.1 or WP_064549107.1 | -
PHEt2rpp: L-phenylalanine reversible transport via proton symport (periplasm) | H+ [periplasm] + L-Phenylalanine [periplasm] <-> H+ [cytosol] + L-Phenylalanine [cytosol] | several | - | WP_064539886.1 or WP_064542547.1 or WP_064547562.1 | -
PNTOt4pp: Pantothenate sodium symporter (periplasm) | Sodium [periplasm] + (R)-Pantothenate [periplasm] -> Sodium [cytosol] + (R)-Pantothenate [cytosol] | several | - | WP_064543024.1 | -
PPALtpp: Propanal transport via channel (periplasm) | Propanal [cytosol] <-> Propanal [periplasm] | several | - | - | -
PPAt4pp: Na+/Propionate symporter (periplasm) | Sodium [periplasm] + Propionate (n-C3:0) [periplasm] -> Sodium [cytosol] + Propionate (n-C3:0) [cytosol] | several | - | WP_064548043.1 | -
PPPNt2rpp: 3-phenylpropionate transport via proton symport, reversible (periplasm) | H+ [periplasm] + Phenylpropanoate [periplasm] <-> H+ [cytosol] + Phenylpropanoate [cytosol] | several | - | WP_064544414.1 | -
PROabcpp: L-proline transport via ABC system (periplasm) | ATP [cytosol] + H2O [cytosol] + L-Proline [periplasm] -> ADP [cytosol] + H+ [cytosol] + Phosphate [cytosol] + L-Proline [cytosol] | several | - | (WP_064543987.1 and WP_064543989.1 and WP_064543991.1) or (WP_064547258.1 and WP_064547260.1 and WP_064547264.1) or (WP_064547260.1 and WP_064547263.1 and WP_064547264.1) or (WP_064514184.1 and WP_064543009.1 and WP_064543011.1 and WP_064543014.1) | -
PROt2rpp: L-proline reversible transport via proton symport (periplasm) | H+ [periplasm] + L-Proline [periplasm] <-> H+ [cytosol] + L-Proline [cytosol] | several | - | WP_064543287.1 or WP_064543560.1 or WP_064549207.1 | -
PROGLYabcpp: L-Prolinylglycine (Pro-Gly) transport via ABC system (periplasm) | ATP [cytosol] + H2O [cytosol] + L-Prolinylglycine [periplasm] -> ADP [cytosol] + H+ [cytosol] + Phosphate [cytosol] + L-Prolinylglycine [cytosol] | several | - | WP_064514762.1 and WP_064542157.1 and WP_064542160.1 and WP_064542163.1 and WP_064542167.1 | -
PROt4pp: Na+/Proline-L symporter (periplasm) | Sodium [periplasm] + L-Proline [periplasm] -> Sodium [cytosol] + L-Proline [cytosol] | several | - | WP_064548043.1 | -
PTRCabcpp: Putrescine transport via ABC system (periplasm) | ATP [cytosol] + H2O [cytosol] + Putrescine [periplasm] -> ADP [cytosol] + H+ [cytosol] + Phosphate [cytosol] + Putrescine [cytosol] | several | 3.6.3.31 | WP_064548087.1 or (WP_064546539.1 and WP_064546541.1 and WP_064546544.1 and WP_064546546.1) or (WP_064546539.1 and WP_064546544.1 and WP_064546546.1 and WP_064548087.1) or (WP_064547746.1 and WP_064547748.1 and WP_064547750.1 and WP_064547758.1) or (WP_064548327.1 and WP_064548329.1 and WP_064548331.1 and WP_064548416.1) | -
PTRCORNt7pp: Putrescine/ornithine antiporter (periplasm) | Ornithine [cytosol] + Putrescine [periplasm] <-> Putrescine [cytosol] + Ornithine [periplasm] | several | - | WP_064543205.1 | -
ARGORNt7pp: Arginine/ornithine antiporter (periplasm) | Ornithine [cytosol] + L-Arginine [periplasm] <-> L-Arginine [cytosol] + Ornithine [periplasm] | several | - | WP_064547218.1 | -
ARGt3pp: L-arginine transport out via proton antiport (cytoplasm to periplasm) | L-Arginine [cytosol] + H+ [periplasm] -> H+ [cytosol] + L-Arginine [periplasm] | several | - | WP_064543610.1 | -
ARGabcpp: L-arginine transport via ABC system (periplasm) | ATP [cytosol] + H2O [cytosol] + L-Arginine [periplasm] -> ADP [cytosol] + L-Arginine [cytosol] + H+ [cytosol] + Phosphate [cytosol] | several | 3.6.3.21 | (WP_064542117.1 and WP_064542120.1) or (WP_064514184.1 and WP_064543009.1 and WP_064543011.1 and WP_064543014.1) or (WP_064539980.1 and WP_064544777.1 and WP_064544779.1 and WP_064544890.1) or (WP_064544773.1 and WP_064544777.1 and WP_064544779.1 and WP_064544890.1) or (WP_064548301.1 and WP_064548303.1 and WP_064548304.1 and WP_064548310.1 and WP_064548321.1) | -
ORNabcpp: Ornithine transport via ABC system (periplasm) | ATP [cytosol] + H2O [cytosol] + Ornithine [periplasm] -> ADP [cytosol] + H+ [cytosol] + Ornithine [cytosol] + Phosphate [cytosol] | several | 3.6.3.21 | (WP_064539980.1 and WP_064544777.1 and WP_064544779.1 and WP_064544890.1) or (WP_064544773.1 and WP_064544777.1 and WP_064544779.1 and WP_064544890.1) | -
PTRCt2pp: Putrescine transport in via proton symport | H+ [periplasm] + Putrescine [periplasm] -> H+ [cytosol] + Putrescine [cytosol] | several | - | WP_064543205.1 or WP_064545291.1 | -
RIBabcpp: D-ribose transport via ABC system (periplasm) | ATP [cytosol] + H2O [cytosol] + D-Ribose [periplasm] -> ADP [cytosol] + H+ [cytosol] + Phosphate [cytosol] + D-Ribose [cytosol] | several | 3.6.3.17 | WP_064543275.1 or (WP_064540577.1 and WP_064540580.1 and WP_064540582.1 and WP_064540585.1) or (WP_064541938.1 and WP_064541941.1 and WP_064541944.1 and WP_064541947.1) | -
RMNtpp: L-rhamnose transport via proton symport (periplasm) | H+ [periplasm] + L-Rhamnose [periplasm] -> H+ [cytosol] + L-Rhamnose [cytosol] | several | - | WP_064542637.1 | -
SALCHS4abcpp: Salmochelin S4 transport via ABC system periplasm | ATP [cytosol] + H2O [cytosol] + Salmochelin-S4 [cytosol] -> ADP [cytosol] + H+ [cytosol] + Phosphate [cytosol] + Salmochelin-S4 [periplasm] | several | - | WP_064543687.1 | -
SALCptspp: Salicin transport via PEPPyr  periplasm | Phosphoenolpyruvate [cytosol] + Salicin [periplasm] -> Pyruvate [cytosol] + Salicin 6-phosphate [cytosol] | several | - | - | -
SBTptspp: D-sorbitol transport via PEP:Pyr PTS (periplasm) | Phosphoenolpyruvate [cytosol] + D-Sorbitol [periplasm] -> Pyruvate [cytosol] + D-Sorbitol 6-phosphate [cytosol] | several | - | WP_034459025.1 and WP_064543939.1 and WP_064543941.1 and WP_064543944.1 and WP_064544588.1 | -
SERt2rpp: L-serine reversible transport via proton symport (periplasm) | H+ [periplasm] + L-Serine [periplasm] <-> H+ [cytosol] + L-Serine [cytosol] | several | - | WP_064543604.1 or WP_064543846.1 or WP_064545794.1 | -
SERt4pp: L-serine via sodium symport (periplasm) | Sodium [periplasm] + L-Serine [periplasm] -> Sodium [cytosol] + L-Serine [cytosol] | several | - | WP_064540384.1 | -
SKMt2pp: Shikimate transport in via proton symport (periplasm) | H+ [periplasm] + Shikimate [periplasm] -> H+ [cytosol] + Shikimate [cytosol] | several | - | WP_064544670.1 or WP_064546309.1 | -
SULFACabcpp: Sulfoacetate transport via ABC system (periplasm) | ATP [cytosol] + H2O [cytosol] + Sulfoacetate [periplasm] -> ADP [cytosol] + H+ [cytosol] + Phosphate [cytosol] + Sulfoacetate [cytosol] | several | - | (WP_064546775.1 and WP_064548182.1 and WP_064548186.1) or (WP_064548182.1 and WP_064548186.1 and WP_064548187.1) | -
TAGptspp: D Tagatose transport via PEPPyr PTS periplasm | Phosphoenolpyruvate [cytosol] + D-Tagatose [periplasm] -> Pyruvate [cytosol] + D-Tagatose-1-phosphate [cytosol] | several | - | - | -
TARTt2_3pp: D-tartrate transport via proton symport (3 H) (periplasm) | 3 H+ [periplasm] + D-tartrate [periplasm] -> 3 H+ [cytosol] + D-tartrate [cytosol] | several | - | WP_064545758.1 | -
TAURabcpp: Taurine transport via ABC system (periplasm) | ATP [cytosol] + H2O [cytosol] + Taurine [periplasm] -> ADP [cytosol] + H+ [cytosol] + Phosphate [cytosol] + Taurine [cytosol] | several | 3.6.3.36 | WP_064540292.1 and WP_064540295.1 and WP_064540298.1 | -
THMabcpp: Thiamine transport via ABC system (periplasm) | ATP [cytosol] + H2O [cytosol] + Thiamin [periplasm] -> ADP [cytosol] + H+ [cytosol] + Phosphate [cytosol] + Thiamin [cytosol] | several | - | WP_064543506.1 and WP_064543507.1 and WP_064543509.1 | -
THMDt2pp: Thymidine transport in via proton symport (periplasm) | H+ [periplasm] + Thymidine [periplasm] <-> H+ [cytosol] + Thymidine [cytosol] | several | - | WP_064539974.1 or WP_064544614.1 or WP_064548337.1 | -
THYMt3pp: Thymine transport out via proton antiport (periplasm) | Thymine [cytosol] + H+ [periplasm] -> H+ [cytosol] + Thymine [periplasm] | several | - | - | -
TREptspp: Trehalose transport via PEP:Pyr PTS (periplasm) | Phosphoenolpyruvate [cytosol] + Trehalose [periplasm] -> Pyruvate [cytosol] + Alpha,alpha'-Trehalose 6-phosphate [cytosol] | several | 2.7.1.69 | WP_064542095.1 or (WP_034459025.1 and WP_034459029.1 and WP_064543193.1) or (WP_034459025.1 and WP_034459029.1 and WP_064543193.1 and WP_064544588.1) | -
TRPt2rpp: L-tryptophan reversible transport via proton symport (periplasm) | H+ [periplasm] + L-Tryptophan [periplasm] <-> H+ [cytosol] + L-Tryptophan [cytosol] | several | - | WP_064539886.1 or WP_064543167.1 or WP_064547562.1 | -
TYRt2rpp: L-tyrosine reversible transport via proton symport (periplasm) | H+ [periplasm] + L-Tyrosine [periplasm] <-> H+ [cytosol] + L-Tyrosine [cytosol] | several | - | WP_064539886.1 or WP_064542547.1 or WP_064546633.1 or WP_064547562.1 | -
UHBZ1t_pp: UHBZ1t LPAREN pp RPAREN | H+ [periplasm] + 4-Hydroxybenzoate [periplasm] <-> 4-Hydroxybenzoate [cytosol] + H+ [cytosol] | several | - | WP_064542625.1 | -
URAt2pp: Uracil transport in via proton symport (periplasm) | H+ [periplasm] + Uracil [periplasm] -> H+ [cytosol] + Uracil [cytosol] | several | - | WP_064544501.1 or WP_064548063.1 | -
UREAtpp: Urea transport via facilitate diffusion (periplasm) | Urea [periplasm] <-> Urea [cytosol] | several | - | WP_064541709.1 | -
URIt2pp: Uridine transport in via proton symport (periplasm) | H+ [periplasm] + Uridine [periplasm] <-> H+ [cytosol] + Uridine [cytosol] | several | - | WP_064539974.1 or WP_064544614.1 or WP_064548337.1 | -
VALabcpp: L-valine transport via ABC system (periplasm) | ATP [cytosol] + H2O [cytosol] + L-Valine [periplasm] -> ADP [cytosol] + H+ [cytosol] + Phosphate [cytosol] + L-Valine [cytosol] | several | - | (WP_064514184.1 and WP_064543009.1 and WP_064543011.1 and WP_064543014.1) or (WP_064542333.1 and WP_064542342.1 and WP_064542345.1 and WP_064542348.1 and WP_064542553.1) or (WP_064545415.1 and WP_064545417.1 and WP_064545419.1 and WP_064545421.1 and WP_064545423.1) | -
VALt2rpp: L-valine reversible transport via proton symport (periplasm) | H+ [periplasm] + L-Valine [periplasm] <-> H+ [cytosol] + L-Valine [cytosol] | several | - | WP_064549209.1 or (WP_064543980.1 and WP_064543982.1) | -
XANt2pp: Xanthine transport in via proton symport (periplasm) | H+ [periplasm] + Xanthine [periplasm] -> H+ [cytosol] + Xanthine [cytosol] | several | - | WP_064541852.1 or WP_064547880.1 | -
XTSNt2rpp: Xanthosine transport via proton symport (periplasm) | H+ [periplasm] + Xanthosine [periplasm] <-> H+ [cytosol] + Xanthosine [cytosol] | several | - | WP_064548337.1 | -
XYLabcpp: D-xylose transport via ABC system (periplasm) | ATP [cytosol] + H2O [cytosol] + D-Xylose [periplasm] -> ADP [cytosol] + H+ [cytosol] + Phosphate [cytosol] + D-Xylose [cytosol] | several | - | WP_064542395.1 and WP_064542398.1 and WP_064542556.1 | -
XYLt2pp: D-xylose transport in via proton symport (periplasm) | H+ [periplasm] + D-Xylose [periplasm] -> H+ [cytosol] + D-Xylose [cytosol] | several | - | WP_064544408.1 | -
XYLUt2pp: L-xylulose transport in via proton symport (periplasm) | H+ [periplasm] + L-Xylulose [periplasm] -> H+ [cytosol] + L-Xylulose [cytosol] | several | - | WP_064547045.1 and WP_064547047.1 and WP_064547049.1 | -
ARBabcpp: L-arabinose transport via ABC system (periplasm) | ATP [cytosol] + H2O [cytosol] + L-Arabinose [periplasm] -> ADP [cytosol] + L-Arabinose [cytosol] + H+ [cytosol] + Phosphate [cytosol] | several | 3.6.3.17 | WP_064545789.1 and WP_064545791.1 and WP_064545793.1 | -
ARBt3ipp: L-arabinose transport via proton antiport (periplasm) | L-Arabinose [cytosol] + H+ [periplasm] -> H+ [cytosol] + L-Arabinose [periplasm] | several | - | WP_064546806.1 | -
CADVtpp: Lysine/Cadaverine antiporter (periplasm) | 1,5-Diaminopentane [cytosol] + H+ [periplasm] + L-Lysine [periplasm] -> H+ [cytosol] + L-Lysine [cytosol] + 1,5-Diaminopentane [periplasm] | several | - | WP_064548828.1 | -
LYSt3pp: L-lysine transport out via proton antiport (cytoplasm to periplasm) | L-Lysine [cytosol] + H+ [periplasm] -> H+ [cytosol] + L-Lysine [periplasm] | several | - | WP_064543610.1 | -
LYSabcpp: L-lysine transport via ABC system (periplasm) | ATP [cytosol] + H2O [cytosol] + L-Lysine [periplasm] -> ADP [cytosol] + H+ [cytosol] + L-Lysine [cytosol] + Phosphate [cytosol] | several | 3.6.3.21 | (WP_064542117.1 and WP_064542120.1) or (WP_064539980.1 and WP_064544777.1 and WP_064544779.1 and WP_064544890.1) or (WP_064544773.1 and WP_064544777.1 and WP_064544779.1 and WP_064544890.1) | -
LYSt2pp: L-lysine transport in via proton symport (periplasm) | H+ [periplasm] + L-Lysine [periplasm] -> H+ [cytosol] + L-Lysine [cytosol] | several | - | WP_064544994.1 | -
CYSabc2pp: L-cysteine export via ABC system (cytoplasm to periplasm) | ATP [cytosol] + L-Cysteine [cytosol] + H2O [cytosol] -> ADP [cytosol] + H+ [cytosol] + Phosphate [cytosol] + L-Cysteine [periplasm] | several | 3.6.3.21 | WP_064548263.1 and WP_064548264.1 | -
CYSabcpp: L-cysteine uptake via ABC system (periplasm) | ATP [cytosol] + H2O [cytosol] + L-Cysteine [periplasm] -> ADP [cytosol] + L-Cysteine [cytosol] + H+ [cytosol] + Phosphate [cytosol] | several | 3.6.3.21 | WP_064545558.1 and WP_064545562.1 and WP_064545564.1 | -
CYStpp: L-cysteine export via facilitated transport | L-Cysteine [cytosol] -> L-Cysteine [periplasm] | several | - | WP_064542926.1 or WP_064546816.1 or WP_064547086.1 | -
DARBabcpp: D-arabinose transport via ABC system (periplasm) | ATP [cytosol] + H2O [cytosol] + D Arabinose [periplasm] -> ADP [cytosol] + H+ [cytosol] + Phosphate [cytosol] + D Arabinose [cytosol] | several | - | (WP_064542774.1 and WP_064545789.1 and WP_064545793.1) or (WP_064545789.1 and WP_064545791.1 and WP_064545793.1) | -
DARBt3ipp: D-arabinose transport via proton antiport (periplasm) | H+ [periplasm] + D Arabinose [cytosol] -> H+ [cytosol] + D Arabinose [periplasm] | several | - | WP_064539948.1 or WP_064546806.1 | -
DARBt2rpp: D-arabinose transport via proton symport (periplasm) | H+ [periplasm] + D Arabinose [periplasm] -> H+ [cytosol] + D Arabinose [cytosol] | several | - | WP_064543234.1 | -
FORt2pp: Formate transport via proton symport (uptake only, periplasm) | Formate [periplasm] + H+ [periplasm] -> Formate [cytosol] + H+ [cytosol] | several | - | WP_064548239.1 | -
FORtppi: Formate transport via diffusion (cytoplasm to periplasm) | Formate [cytosol] -> Formate [periplasm] | several | - | WP_064548239.1 | -
OXFOt4pp: Oxalate:Formate antiporter (periplasm) | Formate [cytosol] + Oxalate [periplasm] <-> Oxalate [cytosol] + Formate [periplasm] | several | - | WP_064542146.1 | -
GTHRDabc2pp: Glutathione export via ABC system (cytoplasm to periplasm) | ATP [cytosol] + Reduced glutathione [cytosol] + H2O [cytosol] -> ADP [cytosol] + H+ [cytosol] + Phosphate [cytosol] + Reduced glutathione [periplasm] | several | - | WP_064549105.1 or (WP_064548263.1 and WP_064548264.1) | -
GTHRDabcpp: Reduced glutathione via ABC system (periplasm) | ATP [cytosol] + H2O [cytosol] + Reduced glutathione [periplasm] -> ADP [cytosol] + Reduced glutathione [cytosol] + H+ [cytosol] + Phosphate [cytosol] | several | - | WP_064545046.1 and WP_064545048.1 and WP_064545050.1 and WP_064545052.1 | -
INDOLEt2pp: Indole transport via proton symport, irreversible (periplasm) | H+ [cytosol] + Indole [cytosol] -> H+ [periplasm] + Indole [periplasm] | several | - | WP_064546265.1 or WP_064549066.1 or (WP_064548016.1 and WP_064548018.1) or (WP_064540101.1 and WP_064545173.1 and WP_064548018.1) or (WP_064540101.1 and WP_064548016.1 and WP_064548018.1) | -
INDOLEt2rpp: Indole transport via proton symport, reversible (periplasm) | H+ [periplasm] + Indole [periplasm] <-> H+ [cytosol] + Indole [cytosol] | several | - | WP_064543167.1 | -
LCTSt3ipp: Lactose transport via proton aniport (periplasm) | Lactose [cytosol] + H+ [periplasm] -> H+ [cytosol] + Lactose [periplasm] | several | - | WP_064543515.1 or WP_064544979.1 or WP_064546806.1 | -
LCTStpp: Lactose transport via proton symport (periplasm) | H+ [periplasm] + Lactose [periplasm] <-> H+ [cytosol] + Lactose [cytosol] | several | - | WP_064540221.1 | -
MELIBt2pp: Melibiose transport in via symport (periplasm) | H+ [periplasm] + Melibiose [periplasm] -> H+ [cytosol] + Melibiose [cytosol] | several | - | WP_064543946.1 or WP_064544491.1 | -
MELIBt3ipp: Melibiose transport in via antiport (periplasm) | Melibiose [cytosol] + H+ [periplasm] -> H+ [cytosol] + Melibiose [periplasm] | several | - | WP_064546806.1 | -
SPMDabcpp: Spermidine transport via ABC system (periplasm) | ATP [cytosol] + H2O [cytosol] + Spermidine [periplasm] -> ADP [cytosol] + H+ [cytosol] + Phosphate [cytosol] + Spermidine [cytosol] | several | 3.6.3.31 | (WP_064546539.1 and WP_064546541.1 and WP_064546544.1 and WP_064546546.1) or (WP_064546539.1 and WP_064546544.1 and WP_064546546.1 and WP_064548087.1) or (WP_064547746.1 and WP_064547748.1 and WP_064547750.1 and WP_064547758.1) | -
SPMDt3pp: Spermidine transport out via proton antiport (periplasm) | Spermidine [cytosol] + H+ [periplasm] -> H+ [cytosol] + Spermidine [periplasm] | several | - | WP_064547282.1 and WP_083963401.1 | -
THRabcpp: L-threonine transport via ABC system (periplasm) | ATP [cytosol] + H2O [cytosol] + L-Threonine [periplasm] -> ADP [cytosol] + H+ [cytosol] + Phosphate [cytosol] + L-Threonine [cytosol] | several | - | WP_064542333.1 and WP_064542342.1 and WP_064542345.1 and WP_064542348.1 and WP_064542553.1 | -
THRt2pp: L-threonine efflux transport via proton antiport (periplasm) | L-Threonine [cytosol] + H+ [periplasm] -> H+ [cytosol] + L-Threonine [periplasm] | several | - | WP_064541498.1 or WP_064548373.1 | -
THRt2rpp: L-threonine reversible transport via proton symport (periplasm) | H+ [periplasm] + L-Threonine [periplasm] <-> H+ [cytosol] + L-Threonine [cytosol] | several | - | WP_064543604.1 | -
THRt4pp: L-threonine  via sodium symport (periplasm) | Sodium [periplasm] + L-Threonine [periplasm] -> Sodium [cytosol] + L-Threonine [cytosol] | several | - | WP_064540384.1 | -